One subsystem of AGORA2 Dielma fastidiosa JC13, a genome-scale metabolic model of Dielma fastidiosa JC13, version 2.01: 6 reactions and 15 genes.

- 2-Oxoglutarate + D-alanine <=> D-Glutamate + Pyruvate in the cytosol. D-alanine transaminase (EC 2.6.1.21), encoded by DAHG_RS09130. MetaNetX MNXR629.
- D-Glutamate <=> L-glutamate in the cytosol. glutamate racemase (EC 5.1.1.3), encoded by DAHG_RS14620 or DAHG_RS04175. MetaNetX MNXR31606.
- ATP + L-glutamate + Ammonium => ADP + L-glutamine + H+ + phosphate in the cytosol. Glutamine Synthetase (EC 6.3.1.2), encoded by (DAHG_RS01600 or DAHG_RS02690) or DAHG_RS18440. Rhea 16172; KEGG R00253; MetaNetX MNXR100024.
- L-glutamine + H2O => L-glutamate + Ammonium in the cytosol. glutaminase (EC 1.4.1.13, 1.4.7.1, 3.5.1.2, 3.5.1.38, 4.3.3.6, 6.3.4.2, 6.3.5.2, 6.3.5.4, 6.3.5.5), encoded by DAHG_RS19660 or DAHG_RS18625. Rhea 15892; KEGG R00256; MetaNetX MNXR100030.
- L-glutamate + H2O + NADP+ <=> 2-Oxoglutarate + H+ + NADPH + Ammonium in the cytosol. glutamate dehydrogenase (NADP) (EC 1.4.1.4), encoded by DAHG_RS06175. MetaNetX MNXR82980.
- 2 L-glutamate + NADP+ <=> 2-Oxoglutarate + L-glutamine + H+ + NADPH in the cytosol. L-Glutamate:NADP+ oxidoreductase (transaminating) (EC 1.4.1.13), encoded by (DAHG_RS07895 or DAHG_RS11110) and (DAHG_RS01930 or DAHG_RS08705 or DAHG_RS14340 or DAHG_RS01640). MetaNetX MNXR31609.

Subsystem: Glutamate metabolism